A KEGG organism pathway
Organism: Butyrivibrio fibrisolvens (Prokaryotes > Bacteria > Clostridia > Butyrivibrio)
The steps and any description are KEGG's general ones. This genome's genes are matched to them by orthology.

Genes:
- CIY_18250: 5,10-methenyltetrahydrofolate synthetase [K01934; EC 6.3.3.2]
- CIY_01280: Dihydrofolate reductase [K00287; EC 1.5.1.3]
- CIY_09420: serine hydroxymethyltransferase [K00600; EC 2.1.2.1]
- CIY_01290: thymidylate synthase [K00560; EC 2.1.1.45]
- CIY_22400: Methionine synthase I (cobalamin-dependent), methyltransferase domain [K00548; EC 2.1.1.13]

This pathway is Folate transport and metabolism - Butyrivibrio fibrisolvens.
KEGG pathway bfi04981
Class: Organismal Systems > Digestive system
